lipid IVA biosynthesis (Vibrio cholerae serogroup O1 El Tor) in Paragemmobacter aquarius
Subsystem of Gemmobacter-aquarius (paromita98/RECONSTRUCTION-OF-GENOME-SCALE-METABOLIC-MODEL), a genome-scale metabolic model of Paragemmobacter aquarius. It holds 6 reactions and 3 genes.

1. (R)-3-Hydroxytetradecanoly-[acyl-carrier-protein]:UDP-N-acetyl-glucosamine 3-O-(3-hydroxytetradecanoyl)transferase, EC 2.3.1.129
   UDP-N-acetylglucosamine + HMA → UDP-3-O-(beta-hydroxymyristoyl)-N-acetylglucosamine + ACP  (cytosol)
   Genes: NZ_CP028918_1_1963246_1962476
   KEGG R04567; MetaNetX MNXR105028

2. UDP-3-O-[(3R)-3-hydroxymyristoyl]-N-acetylglucosamine amidohydrolase, EC 3.5.1.108
   H2O + UDP-3-O-(beta-hydroxymyristoyl)-N-acetylglucosamine ⇌ Acetate + UDP-3-O-(beta-hydroxymyristoyl)-D-glucosamine  (cytosol)
   Genes: NZ_CP028918_1_925467_926303
   KEGG R04587; MetaNetX MNXR105110

3. (3R)-3-hydroxymyristoyl-[acyl-carrier protein]:UDP-3-O-[(3R)-3-hydroxymyristoyl]-alpha-D-glucosamine N-acetyltransferase, EC 2.3.1.191
   UDP-3-O-(beta-hydroxymyristoyl)-D-glucosamine + HMA → H+ + UDP-2,3-bis(3-hydroxytetradecanoyl)glucosamine + ACP  (cytosol)
   KEGG R04550; MetaNetX MNXR105007

4. UDP-2,3-bis[(3R)-3-hydroxymyristoyl]-alpha-D-glucosamine 2,3-bis[(3R)-3-hydroxymyristoyl]-beta-D-glucosaminyl 1-phosphate phosphohydrolase, EC 3.6.1.54
   H2O + UDP-2,3-bis(3-hydroxytetradecanoyl)glucosamine → 2 H+ + UMP + Lipid X  (cytosol)
   KEGG R04549; MetaNetX MNXR105170

5. UDP-2,3-bis(3-hydroxytetradecanoyl)glucosamine:2,3-bis-(3-hydroxytetradecanoyl)-alpha-D-glucosaminyl-1-phosphate 2,3-bis(3-hydroxytetradecanoyl)-glucosaminyltransferase, EC 2.4.1.182
   UDP-2,3-bis(3-hydroxytetradecanoyl)glucosamine + Lipid X ⇌ UDP + Lipid A disaccharide  (cytosol)
   KEGG R04606; MetaNetX MNXR101119

6. ATP:2,3,2',3'-tetrakis(3-hydroxytetradecanoyl)-D-glucosaminyl-beta-D-1,6-glucosaminyl-alpha-phosphate 4-O'-phosphotransferase, EC 2.7.1.130
   ATP + Lipid A disaccharide → H+ + ADP + Lipid IV(A)  (cytosol)
   Genes: NZ_CP028918_1_31658_30699
   KEGG R04657; MetaNetX MNXR104762

Genes: NZ_CP028918_1_925467_926303, NZ_CP028918_1_31658_30699, NZ_CP028918_1_1963246_1962476